Organism: Secundilactobacillus silagincola. Proteins placed by automatic annotation (unreviewed entries).

Sub-pathway: GMP from guanine
Step 1 of 1: hypoxanthine phosphoribosyltransferase (EC 2.4.2.8). Genes: hpt (IWT5_02016, A0A1Z5J550)
  IMP + diphosphate = hypoxanthine + 5-phospho-alpha-D-ribose 1-diphosphate [RHEA:17973]
  GMP + diphosphate = guanine + 5-phospho-alpha-D-ribose 1-diphosphate [RHEA:25424]

Pathway: GMP biosynthesis via salvage pathway (purine metabolism) in Secundilactobacillus silagincola.
